RNA processing > organelle machinery > pre-mRNA splicing > mitochondrial RNA splicing > splicing factor (MTL1)
Helianthus annuus, MapMan bin assignment (PLAZA 5.0)

Identifier: 16.11.4.2.5
Parent bin: RNA processing > organelle machinery > pre-mRNA splicing > mitochondrial RNA splicing

Genes assigned to this bin (1):
- HanXRQChr08g0207951
